Triacylglycerol biosynthesis in Wallemia hederae

Class: Glycerolipid metabolism. Proteins placed by automatic annotation (unreviewed entries).

Member: diacylglycerol O-acyltransferase (EC 2.3.1.20). Genes: E3P99_01599 (A0A4T0FP33)
  an acyl-CoA + a 1,2-diacyl-sn-glycerol = a triacyl-sn-glycerol + CoA [RHEA:10868]
